Peptidoglycan recycling in Magnetospirillum aberrantis SpK

Class: Cell wall biogenesis. Proteins placed by automatic annotation (unreviewed entries).

Member: anhydro-N-acetylmuramic acid kinase (EC 2.7.1.170). Genes: anmK (G4223_03460, A0A7C9UXK5)
  1,6-anhydro-N-acetyl-beta-muramate + ATP + H2O = N-acetyl-D-muramate 6-phosphate + ADP + H(+) [RHEA:24952]
